Organism: Fructobacillus durionis. Proteins placed by automatic annotation (unreviewed entries).

Member: beta-ketoacyl-[acyl-carrier-protein] synthase III (EC 2.3.1.180). Genes: fabH (SAMN05660453_1118, A0A1I1GP41), fabH (SAMN05660453_1093, A0A1I1GPM0)
  malonyl-[ACP] + acetyl-CoA + H(+) = 3-oxobutanoyl-[ACP] + CO2 + CoA [RHEA:12080]
Member: beta-ketoacyl-[acyl-carrier-protein] synthase I (EC 2.3.1.41); beta-ketoacyl-[acyl-carrier-protein] synthase II (EC 2.3.1.179). Genes: SAMN05660453_1088 (A0A1I1GH90)
  a fatty acyl-[ACP] + malonyl-[ACP] + H(+) = a 3-oxoacyl-[ACP] + holo-[ACP] + CO2 [RHEA:22836]
  (9Z)-hexadecenoyl-[ACP] + malonyl-[ACP] + H(+) = 3-oxo-(11Z)-octadecenoyl-[ACP] + holo-[ACP] + CO2 [RHEA:55040]
Other members. Genes: acpP (SAMN05660453_0172, A0A1I1E2P0), SAMN05660453_1087 (A0A1I1GGH8), acpP (SAMN05660453_1092, A0A1I1GGU1)

Pathway: fatty acid biosynthesis (lipid metabolism) in Fructobacillus durionis.
